Glycerophospholipid metabolism in Anaerotruncus rubiinfantis MT15
Subsystem of EMBL GEMs Anaerotruncus rubiinfantis MT15, a genome-scale metabolic model of Anaerotruncus rubiinfantis MT15. It holds 97 reactions and 14 genes.
The model file names no subsystems; reactions are grouped by the subsystem or pathway that their identifiers have in BiGG, VMH, KEGG or MetaCyc, so a group may be only a fragment of its pathway.

1. Acyl-(acyl carrier protein):phosphate acyltransferase (C12:0) (ACPPAT120)
   Dodecanoyl-ACP (n-C12:0ACP) + H+ + Phosphate => Acyl carrier protein + Dodecanoly-phosphate (n-C12:0)  (cytosol)
   Genes: plsX [WP_066459659_1]

2. Acyl-phosphate:glycerol-3-phosphate acyltransferase (C12:0) (APG3PAT120)
   Dodecanoly-phosphate (n-C12:0) + Glycerol 3-phosphate => 1-dodecanoyl-sn-glycerol 3-phosphate + H+ + Phosphate  (cytosol)
   Genes: WP_079987992.1

3. 1-tetradecanoyl-sn-glycerol 3-phosphate O-acyltransferase (n-C12:0) (AGPAT120), EC 2.3.1.51
   1-dodecanoyl-sn-glycerol 3-phosphate + Dodecanoyl-ACP (n-C12:0ACP) => Acyl carrier protein + 1,2-didodecanoyl-sn-glycerol 3-phosphate  (cytosol)
   Genes: BN4275_RS13050 [WP_066459008_1]

4. CDP-diacylglycerol synthetase (n-C12:0) (DASYN120), EC 2.7.7.41
   CTP + H+ + 1,2-didodecanoyl-sn-glycerol 3-phosphate => CDP-1,2-didodecanoylglycerol + Diphosphate  (cytosol)
   Genes: BN4275_RS09790 [WP_066457452_1]

5. Phosphatidylglycerol synthase (n-C12:0) (PGSA120), EC 2.7.8.5
   CDP-1,2-didodecanoylglycerol + Glycerol 3-phosphate => CMP + H+ + Phosphatidylglycerophosphate (didodecanoyl, n-C12:0)  (cytosol)
   Genes: pgsA [WP_066454016_1] or BN4275_RS11195 [WP_066458136_1]

6. Phosphatidylserine syntase (n-C12:0) (PSSA120), EC 2.7.8.8
   CDP-1,2-didodecanoylglycerol + L-Serine => CMP + H+ + Phosphatidylserine (didodecanoyl, n-C12:0)  (cytosol)

7. Phosphatidylserine decarboxylase (n-C12:0) (PSD120), EC 4.1.1.65
   H+ + Phosphatidylserine (didodecanoyl, n-C12:0) => CO2 + Phosphatidylethanolamine (didodecanoyl, n-C12:0)  (cytosol)

8. Acylphosphatase (C12:0) (APH120)
   Dodecanoly-phosphate (n-C12:0) + H2O => Dodecanoate (n-C12:0) + 2 H+ + Phosphate  (cytosol)
   Genes: BN4275_RS01310 [WP_066452826_1]

9. 2-acyl-glycerophospho-glycerol acyltransferase (n-C12:0) (2AGPGAT120)
   2-Acyl-sn-glycero-3-phosphoglycerol (n-C12:0) + ATP + Dodecanoate (n-C12:0) => AMP + Phosphatidylglycerol (didodecanoyl, n-C12:0) + Diphosphate  (cytosol)

10. Acyl-(acyl carrier protein):phosphate acyltransferase (C14:0) (ACPPAT140)
   H+ + Myristoyl-ACP (n-C14:0ACP) + Phosphate => Acyl carrier protein + Tetradecanoyl-phosphate (n-C14:0)  (cytosol)
   Genes: plsX [WP_066459659_1]

11. Acyl-phosphate:glycerol-3-phosphate acyltransferase (C14:0) (APG3PAT140)
   Glycerol 3-phosphate + Tetradecanoyl-phosphate (n-C14:0) => 1-tetradecanoyl-sn-glycerol 3-phosphate + H+ + Phosphate  (cytosol)
   Genes: WP_079987992.1

12. 1-tetradecanoyl-sn-glycerol 3-phosphate O-acyltransferase (n-C14:0) (AGPAT140), EC 2.3.1.51
   1-tetradecanoyl-sn-glycerol 3-phosphate + Myristoyl-ACP (n-C14:0ACP) => Acyl carrier protein + 1,2-ditetradecanoyl-sn-glycerol 3-phosphate  (cytosol)
   Genes: BN4275_RS13050 [WP_066459008_1]

13. CDP-diacylglycerol synthetase (n-C14:0) (DASYN140), EC 2.7.7.41
   CTP + H+ + 1,2-ditetradecanoyl-sn-glycerol 3-phosphate => CDP-1,2-ditetradecanoylglycerol + Diphosphate  (cytosol)
   Genes: BN4275_RS09790 [WP_066457452_1]

14. Phosphatidylglycerol synthase (n-C14:0) (PGSA140)
   CDP-1,2-ditetradecanoylglycerol + Glycerol 3-phosphate => CMP + H+ + Phosphatidylglycerophosphate (ditetradecanoyl, n-C14:0)  (cytosol)
   Genes: pgsA [WP_066454016_1] or BN4275_RS11195 [WP_066458136_1]

15. Phosphatidylglycerol phosphate phosphatase (n-C14:0) (PGPP140)
   H2O + Phosphatidylglycerophosphate (ditetradecanoyl, n-C14:0) => Phosphatidylglycerol (ditetradecanoyl, n-C14:0) + Phosphate  (cytosol)

16. Acylphosphatase (C14:0) (APH140)
   H2O + Tetradecanoyl-phosphate (n-C14:0) => 2 H+ + Phosphate + Tetradecanoate (n-C14:0)  (cytosol)
   Genes: BN4275_RS01310 [WP_066452826_1]

17. 2-acyl-glycerophospho-ethanolamine acyltransferase (n-C14:0) (2AGPEAT140)
   2-Acyl-sn-glycero-3-phosphoethanolamine (n-C14:0) + ATP + Tetradecanoate (n-C14:0) => AMP + Phosphatidylethanolamine (ditetradecanoyl, n-C14:0) + Diphosphate  (cytosol)

18. Acyl-(acyl carrier protein):phosphate acyltransferase (C14:1) (ACPPAT141)
   H+ + Phosphate + Cis-tetradec-7-enoyl-[acyl-carrier protein] (n-C14:1) => Acyl carrier protein + Tetradecanoyl-phosphate (n-C14:1)  (cytosol)
   Genes: plsX [WP_066459659_1]

19. Acylphosphatase (C14:1) (APH141)
   H2O + Tetradecanoyl-phosphate (n-C14:1) => 2 H+ + Phosphate + Tetradecenoate (n-C14:1)  (cytosol)
   Genes: BN4275_RS01310 [WP_066452826_1]

20. 2-acyl-glycerophospho-ethanolamine acyltransferase (n-C14:1) (2AGPEAT141)
   2-Acyl-sn-glycero-3-phosphoethanolamine (n-C14:1) + ATP + Tetradecenoate (n-C14:1) => AMP + Phosphatidylethanolamine (ditetradec-7-enoyl, n-C14:1) + Diphosphate  (cytosol)

21. Acyl-(acyl carrier protein):phosphate acyltransferase (C16:0) (ACPPAT160)
   H+ + Palmitoyl-ACP (n-C16:0ACP) + Phosphate => Acyl carrier protein + Hexadecanoyl-phosphate (n-C16:0)  (cytosol)
   Genes: plsX [WP_066459659_1]

22. Acyl-phosphate:glycerol-3-phosphate acyltransferase (C16:0) (APG3PAT160)
   Glycerol 3-phosphate + Hexadecanoyl-phosphate (n-C16:0) => 1-hexadecanoyl-sn-glycerol 3-phosphate + H+ + Phosphate  (cytosol)
   Genes: WP_079987992.1

23. 1-hexadecanoyl-sn-glycerol 3-phosphate O-acyltransferase (n-C16:0) (AGPAT160), EC 2.3.1.51
   1-hexadecanoyl-sn-glycerol 3-phosphate + Palmitoyl-ACP (n-C16:0ACP) => Acyl carrier protein + 1,2-dihexadecanoyl-sn-glycerol 3-phosphate  (cytosol)
   Genes: BN4275_RS13050 [WP_066459008_1] or BN4275_RS13550 [WP_066459203_1]

24. CDP-diacylglycerol synthetase (n-C16:0) (DASYN160), EC 2.7.7.41
   CTP + H+ + 1,2-dihexadecanoyl-sn-glycerol 3-phosphate => CDP-1,2-dihexadecanoylglycerol + Diphosphate  (cytosol)
   Genes: BN4275_RS09790 [WP_066457452_1]

25. Phosphatidylglycerol synthase (n-C16:0) (PGSA160), EC 2.7.8.5
   CDP-1,2-dihexadecanoylglycerol + Glycerol 3-phosphate => CMP + H+ + Phosphatidylglycerophosphate (dihexadecanoyl, n-C16:0)  (cytosol)
   Genes: pgsA [WP_066454016_1] or BN4275_RS11195 [WP_066458136_1]

26. Phosphatidylglycerol phosphate phosphatase (n-C16:0) (PGPP160), EC 3.1.3.27
   H2O + Phosphatidylglycerophosphate (dihexadecanoyl, n-C16:0) => Phosphatidylglycerol (dihexadecanoyl, n-C16:0) + Phosphate  (cytosol)

27. Acylphosphatase (C16:0) (APH160)
   H2O + Hexadecanoyl-phosphate (n-C16:0) => 2 H+ + Hexadecanoate (n-C16:0) + Phosphate  (cytosol)
   Genes: BN4275_RS01310 [WP_066452826_1]

28. 2-acyl-glycerophospho-ethanolamine acyltransferase (n-C16:0) (2AGPEAT160), EC 2.3.1.40
   2-Acyl-sn-glycero-3-phosphoethanolamine (n-C16:0) + ATP + Hexadecanoate (n-C16:0) => AMP + Phosphatidylethanolamine (dihexadecanoyl, n-C16:0) + Diphosphate  (cytosol)

29. Acyl-(acyl carrier protein):phosphate acyltransferase (C16:1) (ACPPAT161)
   H+ + Cis-hexadec-9-enoyl-[acyl-carrier protein] (n-C16:1) + Phosphate => Acyl carrier protein + Hexadecanoyl-phosphate (n-C16:1)  (cytosol)
   Genes: plsX [WP_066459659_1]

30. Acyl-phosphate:glycerol-3-phosphate acyltransferase (C16:1) (APG3PAT161)
   Glycerol 3-phosphate + Hexadecanoyl-phosphate (n-C16:1) => 1-hexadec-9-enoyl-sn-glycerol 3-phosphate + H+ + Phosphate  (cytosol)
   Genes: WP_079987992.1

31. 1-hexadec-7-enoyl-sn-glycerol 3-phosphate O-acyltransferase (n-C16:1) (AGPAT161), EC 2.3.1.51
   1-hexadec-9-enoyl-sn-glycerol 3-phosphate + Cis-hexadec-9-enoyl-[acyl-carrier protein] (n-C16:1) => Acyl carrier protein + 1,2-dihexadec-9-enoyl-sn-glycerol 3-phosphate  (cytosol)
   Genes: BN4275_RS13050 [WP_066459008_1] or BN4275_RS13550 [WP_066459203_1]

32. CDP-diacylglycerol synthetase (n-C16:1) (DASYN161), EC 2.7.7.41
   CTP + H+ + 1,2-dihexadec-9-enoyl-sn-glycerol 3-phosphate => CDP-1,2-dihexadec-9-enoylglycerol + Diphosphate  (cytosol)
   Genes: BN4275_RS09790 [WP_066457452_1]

33. Phosphatidylglycerol synthase (n-C16:1) (PGSA161), EC 2.7.8.5
   CDP-1,2-dihexadec-9-enoylglycerol + Glycerol 3-phosphate => CMP + H+ + Phosphatidylglycerophosphate (dihexadec-9-enoyl, n-C16:1)  (cytosol)
   Genes: pgsA [WP_066454016_1] or BN4275_RS11195 [WP_066458136_1]

34. Phosphatidylglycerol phosphate phosphatase (n-C16:1) (PGPP161), EC 3.1.3.27
   H2O + Phosphatidylglycerophosphate (dihexadec-9-enoyl, n-C16:1) => Phosphatidylglycerol (dihexadec-9-enoyl, n-C16:1) + Phosphate  (cytosol)

35. Acylphosphatase (C16:1) (APH161)
   H2O + Hexadecanoyl-phosphate (n-C16:1) => 2 H+ + Hexadecenoate (n-C16:1) + Phosphate  (cytosol)
   Genes: BN4275_RS01310 [WP_066452826_1]

36. 2-acyl-glycerophospho-ethanolamine acyltransferase (n-C16:1) (2AGPEAT161)
   2-Acyl-sn-glycero-3-phosphoethanolamine (n-C16:1) + ATP + Hexadecenoate (n-C16:1) => AMP + Phosphatidylethanolamine (dihexadec-9enoyl, n-C16:1) + Diphosphate  (cytosol)

37. Acyl-(acyl carrier protein):phosphate acyltransferase (C18:0) (ACPPAT180)
   H+ + Octadecanoyl-ACP (n-C18:0ACP) + Phosphate => Acyl carrier protein + Octadecanoyl-phosphate (n-C18:0)  (cytosol)
   Genes: plsX [WP_066459659_1]

38. Acyl-phosphate:glycerol-3-phosphate acyltransferase (C18:0) (APG3PAT180)
   Glycerol 3-phosphate + Octadecanoyl-phosphate (n-C18:0) => 1-octadecanoyl-sn-glycerol 3-phosphate + H+ + Phosphate  (cytosol)
   Genes: WP_079987992.1

39. 1-octadecanoyl-sn-glycerol 3-phosphate O-acyltransferase (n-C18:0) (AGPAT180), EC 2.3.1.51
   1-octadecanoyl-sn-glycerol 3-phosphate + Octadecanoyl-ACP (n-C18:0ACP) => Acyl carrier protein + 1,2-dioctadecanoyl-sn-glycerol 3-phosphate  (cytosol)
   Genes: BN4275_RS13050 [WP_066459008_1] or BN4275_RS13550 [WP_066459203_1]

40. CDP-diacylglycerol synthetase (n-C18:0) (DASYN180), EC 2.7.7.41
   CTP + H+ + 1,2-dioctadecanoyl-sn-glycerol 3-phosphate => CDP-1,2-dioctadecanoylglycerol + Diphosphate  (cytosol)
   Genes: BN4275_RS09790 [WP_066457452_1]

41. Phosphatidylglycerol synthase (n-C18:0) (PGSA180), EC 2.7.8.5
   CDP-1,2-dioctadecanoylglycerol + Glycerol 3-phosphate => CMP + H+ + Phosphatidylglycerophosphate (dioctadecanoyl, n-C18:0)  (cytosol)
   Genes: pgsA [WP_066454016_1] or BN4275_RS11195 [WP_066458136_1]

42. Phosphatidylglycerol phosphate phosphatase (n-C18:0) (PGPP180), EC 3.1.3.27
   H2O + Phosphatidylglycerophosphate (dioctadecanoyl, n-C18:0) => Phosphatidylglycerol (dioctadecanoyl, n-C18:0) + Phosphate  (cytosol)

43. Acylphosphatase (C18:0) (APH180)
   H2O + Octadecanoyl-phosphate (n-C18:0) => 2 H+ + Octadecanoate (n-C18:0) + Phosphate  (cytosol)
   Genes: BN4275_RS01310 [WP_066452826_1]

44. 2-acyl-glycerophospho-ethanolamine acyltransferase (n-C18:0) (2AGPEAT180), EC 2.3.1.40
   2-Acyl-sn-glycero-3-phosphoethanolamine (n-C18:0) + ATP + Octadecanoate (n-C18:0) => AMP + Phosphatidylethanolamine (dioctadecanoyl, n-C18:0) + Diphosphate  (cytosol)

45. 2-acyl-glycerophospho-glycerol acyltransferase (n-C18:0) (2AGPGAT180)
   2-Acyl-sn-glycero-3-phosphoglycerol (n-C18:0) + ATP + Octadecanoate (n-C18:0) => AMP + Phosphatidylglycerol (dioctadecanoyl, n-C18:0) + Diphosphate  (cytosol)

46. Acyl-(acyl carrier protein):phosphate acyltransferase (C18:1) (ACPPAT181)
   H+ + Cis-octadec-11-enoyl-[acyl-carrier protein] (n-C18:1) + Phosphate => Acyl carrier protein + Octadecanoyl-phosphate (n-C18:1)  (cytosol)
   Genes: plsX [WP_066459659_1]

47. Acyl-phosphate:glycerol-3-phosphate acyltransferase (C18:1) (APG3PAT181)
   Glycerol 3-phosphate + Octadecanoyl-phosphate (n-C18:1) => 1-octadec-11-enoyl-sn-glycerol 3-phosphate + H+ + Phosphate  (cytosol)
   Genes: WP_079987992.1

48. 1-octadec-7-enoyl-sn-glycerol 3-phosphate O-acyltransferase (n-C18:1) (AGPAT181), EC 2.3.1.51
   1-octadec-11-enoyl-sn-glycerol 3-phosphate + Cis-octadec-11-enoyl-[acyl-carrier protein] (n-C18:1) => Acyl carrier protein + 1,2-dioctadec-11-enoyl-sn-glycerol 3-phosphate  (cytosol)
   Genes: BN4275_RS13050 [WP_066459008_1] or BN4275_RS13550 [WP_066459203_1]

49. CDP-diacylglycerol synthetase (n-C18:1) (DASYN181), EC 2.7.7.41
   CTP + H+ + 1,2-dioctadec-11-enoyl-sn-glycerol 3-phosphate => CDP-1,2-dioctadec-11-enoylglycerol + Diphosphate  (cytosol)
   Genes: BN4275_RS09790 [WP_066457452_1]

50. Phosphatidylglycerol synthase (n-C18:1) (PGSA181), EC 2.7.8.5
   CDP-1,2-dioctadec-11-enoylglycerol + Glycerol 3-phosphate => CMP + H+ + Phosphatidylglycerophosphate (dioctadec-11-enoyl, n-C18:1)  (cytosol)
   Genes: pgsA [WP_066454016_1] or BN4275_RS11195 [WP_066458136_1]

51. Phosphatidylglycerol phosphate phosphatase (n-C18:1) (PGPP181), EC 3.1.3.27
   H2O + Phosphatidylglycerophosphate (dioctadec-11-enoyl, n-C18:1) => Phosphatidylglycerol (dioctadec-11-enoyl, n-C18:1) + Phosphate  (cytosol)

52. Acylphosphatase (C18:1) (APH181)
   H2O + Octadecanoyl-phosphate (n-C18:1) => 2 H+ + Octadecenoate (n-C18:1) + Phosphate  (cytosol)
   Genes: BN4275_RS01310 [WP_066452826_1]

53. 2-acyl-glycerophospho-glycerol acyltransferase (n-C18:1) (2AGPGAT181)
   2-Acyl-sn-glycero-3-phosphoglycerol (n-C18:1) + ATP + Octadecenoate (n-C18:1) => AMP + Phosphatidylglycerol (dioctadec-11-enoyl, n-C18:1) + Diphosphate  (cytosol)

54. Aldose reductase (acetol) (ALR4x)
   Acetol + H+ + Nicotinamide adenine dinucleotide - reduced => (R)-Propane-1,2-diol + Nicotinamide adenine dinucleotide  (cytosol)
   Genes: BN4275_RS15205 [WP_066459808_1]

55. Diacylglycerol kinase (n-C12:0) (DAGK120)
   1,2-Diacyl-sn-glycerol (didodecanoyl, n-C12:0) + ATP => ADP + H+ + 1,2-didodecanoyl-sn-glycerol 3-phosphate  (cytosol)
   Genes: BN4275_RS05030 [WP_066454808_1]

56. Diacylglycerol kinase (n-C18:0) (DAGK180)
   1,2-Diacyl-sn-glycerol (dioctadecanoyl, n-C18:0) + ATP => ADP + H+ + 1,2-dioctadecanoyl-sn-glycerol 3-phosphate  (cytosol)
   Genes: BN4275_RS05030 [WP_066454808_1]

57. Diacylglycerol kinase (n-C18:1) (DAGK181)
   1,2-Diacyl-sn-glycerol (dioctadec-11-enoyl, n-C18:1) + ATP => ADP + H+ + 1,2-dioctadec-11-enoyl-sn-glycerol 3-phosphate  (cytosol)
   Genes: BN4275_RS05030 [WP_066454808_1]

58. Lysophospholipase L2 (2-acylglycerophosphoethanolamine, n-C12:0) (LPLIPAL2E120)
   2-Acyl-sn-glycero-3-phosphoethanolamine (n-C12:0) + H2O => Dodecanoate (n-C12:0) + Sn-Glycero-3-phosphoethanolamine + H+  (cytosol)

59. Glycerophosphodiester phosphodiesterase (Glycerophosphoethanolamine) (GPDDA2), EC 3.1.4.46
   Sn-Glycero-3-phosphoethanolamine + H2O => Ethanolamine + Glycerol 3-phosphate + H+  (cytosol)
   Genes: BN4275_RS10895 [WP_066457983_1] or WP_079988278.1

60. Glycerol-3-phosphate acyltransferase (C12:0) (G3PAT120), EC 2.3.1.15
   Dodecanoyl-ACP (n-C12:0ACP) + Glycerol 3-phosphate => 1-dodecanoyl-sn-glycerol 3-phosphate + Acyl carrier protein  (cytosol)
   Genes: plsX [WP_066459659_1]

61. Glycerol-3-phosphate acyltransferase (C14:0) (G3PAT140), EC 2.3.1.15
   Glycerol 3-phosphate + Myristoyl-ACP (n-C14:0ACP) => 1-tetradecanoyl-sn-glycerol 3-phosphate + Acyl carrier protein  (cytosol)
   Genes: plsX [WP_066459659_1]

62. Glycerol-3-phosphate acyltransferase (C16:0) (G3PAT160), EC 2.3.1.15
   Glycerol 3-phosphate + Palmitoyl-ACP (n-C16:0ACP) => 1-hexadecanoyl-sn-glycerol 3-phosphate + Acyl carrier protein  (cytosol)
   Genes: plsX [WP_066459659_1]

63. Glycerol-3-phosphate acyltransferase (C16:1) (G3PAT161), EC 2.3.1.15
   Glycerol 3-phosphate + Cis-hexadec-9-enoyl-[acyl-carrier protein] (n-C16:1) => 1-hexadec-9-enoyl-sn-glycerol 3-phosphate + Acyl carrier protein  (cytosol)
   Genes: plsX [WP_066459659_1]

64. Glycerol-3-phosphate acyltransferase (C18:0) (G3PAT180), EC 2.3.1.15
   Glycerol 3-phosphate + Octadecanoyl-ACP (n-C18:0ACP) => 1-octadecanoyl-sn-glycerol 3-phosphate + Acyl carrier protein  (cytosol)
   Genes: plsX [WP_066459659_1]

65. Glycerol-3-phosphate acyltransferase (C18:1) (G3PAT181), EC 2.3.1.15
   Glycerol 3-phosphate + Cis-octadec-11-enoyl-[acyl-carrier protein] (n-C18:1) => 1-octadec-11-enoyl-sn-glycerol 3-phosphate + Acyl carrier protein  (cytosol)
   Genes: plsX [WP_066459659_1]

66. Glycerol-3-phosphate dehydrogenase (NAD) (G3PD1), EC 1.1.1.94
   Glycerol 3-phosphate + Nicotinamide adenine dinucleotide <=> Dihydroxyacetone phosphate + H+ + Nicotinamide adenine dinucleotide - reduced  (cytosol)
   Genes: BN4275_RS01710 [WP_066452966_1] or BN4275_RS05080 [WP_066454844_1]

67. Lysophospholipase L2 (2-acylglycerophosphoglycerol, n-C12:0) (LPLIPAL2G120)
   2-Acyl-sn-glycero-3-phosphoglycerol (n-C12:0) + H2O => Dodecanoate (n-C12:0) + Glycerophosphoglycerol + H+  (cytosol)

68. Glycerophosphodiester phosphodiesterase (Glycerophosphoglycerol) (GPDDA4), EC 3.1.4.46
   Glycerophosphoglycerol + H2O => Glycerol + Glycerol 3-phosphate + H+  (cytosol)
   Genes: BN4275_RS10895 [WP_066457983_1]

69. Lysophospholipase L2 (2-acylglycerophosphoglycerol, n-C14:0) (LPLIPAL2G140)
   2-Acyl-sn-glycero-3-phosphoglycerol (n-C14:0) + H2O => Glycerophosphoglycerol + H+ + Tetradecanoate (n-C14:0)  (cytosol)

70. Lysophospholipase L2 (2-acylglycerophosphoglycerol, n-C16:0) (LPLIPAL2G160)
   2-Acyl-sn-glycero-3-phosphoglycerol (n-C16:0) + H2O => Glycerophosphoglycerol + H+ + Hexadecanoate (n-C16:0)  (cytosol)

71. Lysophospholipase L2 (2-acylglycerophosphoglycerol, n-C16:1) (LPLIPAL2G161)
   2-Acyl-sn-glycero-3-phosphoglycerol (n-C16:1) + H2O => Glycerophosphoglycerol + H+ + Hexadecenoate (n-C16:1)  (cytosol)

72. Lysophospholipase L2 (2-acylglycerophosphoglycerol, n-C18:0) (LPLIPAL2G180)
   2-Acyl-sn-glycero-3-phosphoglycerol (n-C18:0) + H2O => Glycerophosphoglycerol + H+ + Octadecanoate (n-C18:0)  (cytosol)

73. Lysophospholipase L2 (2-acylglycerophosphoglycerol, n-C18:1) (LPLIPAL2G181)
   2-Acyl-sn-glycero-3-phosphoglycerol (n-C18:1) + H2O => Glycerophosphoglycerol + H+ + Octadecenoate (n-C18:1)  (cytosol)

74. Phosphatidate phosphatase (periplasmic, n-C12:0) (PAPA120pp)
   H2O + 1,2-didodecanoyl-sn-glycerol 3-phosphate => 1,2-Diacyl-sn-glycerol (didodecanoyl, n-C12:0) + Phosphate  (periplasm)

75. Phosphatidate phosphatase (periplasmic, n-C18:0) (PAPA180pp)
   H2O + 1,2-dioctadecanoyl-sn-glycerol 3-phosphate => 1,2-Diacyl-sn-glycerol (dioctadecanoyl, n-C18:0) + Phosphate  (periplasm)

76. Phosphatidate phosphatase (periplasmic, n-C18:1) (PAPA181pp)
   H2O + 1,2-dioctadec-11-enoyl-sn-glycerol 3-phosphate => 1,2-Diacyl-sn-glycerol (dioctadec-11-enoyl, n-C18:1) + Phosphate  (periplasm)

77. Phosphatidylglycerol phosphate phosphatase (periplasm, n-C14:0) (PGPP120pp), EC 3.1.3.27
   H2O + Phosphatidylglycerophosphate (didodecanoyl, n-C12:0) => Phosphatidylglycerol (didodecanoyl, n-C12:0) + Phosphate  (periplasm)

78. Phospholipase A1 (phosphatidylglycerol, n-C12:0) (periplasm) (PLIPA1G120pp)
   H2O + Phosphatidylglycerol (didodecanoyl, n-C12:0) => 2-Acyl-sn-glycero-3-phosphoglycerol (n-C12:0) + Dodecanoate (n-C12:0) + H+  (periplasm)

79. Phosphatidylglycerol phosphate phosphatase (periplasm, n-C18:0) (PGPP180pp), EC 3.1.3.27
   H2O + Phosphatidylglycerophosphate (dioctadecanoyl, n-C18:0) => Phosphatidylglycerol (dioctadecanoyl, n-C18:0) + Phosphate  (periplasm)

80. Phospholipase A1 (phosphatidylglycerol, n-C18:0) (periplasm) (PLIPA1G180pp)
   H2O + Phosphatidylglycerol (dioctadecanoyl, n-C18:0) => 2-Acyl-sn-glycero-3-phosphoglycerol (n-C18:0) + H+ + Octadecanoate (n-C18:0)  (periplasm)

81. Phosphatidylglycerol phosphate phosphatase (periplasm, n-C18:1) (PGPP181pp), EC 3.1.3.27
   H2O + Phosphatidylglycerophosphate (dioctadec-11-enoyl, n-C18:1) => Phosphatidylglycerol (dioctadec-11-enoyl, n-C18:1) + Phosphate  (periplasm)

82. Phospholipase A1 (phosphatidylglycerol, n-C18:1) (periplasm) (PLIPA1G181pp)
   H2O + Phosphatidylglycerol (dioctadec-11-enoyl, n-C18:1) => 2-Acyl-sn-glycero-3-phosphoglycerol (n-C18:1) + H+ + Octadecenoate (n-C18:1)  (periplasm)

83. Phospholipase A1 (phosphatidylethanolamine, n-C12:0) (periplasm) (PLIPA1E120pp)
   H2O + Phosphatidylethanolamine (didodecanoyl, n-C12:0) => 2-Acyl-sn-glycero-3-phosphoethanolamine (n-C12:0) + Dodecanoate (n-C12:0) + H+  (periplasm)

84. Phospholipase A1 (phosphatidylethanolamine, n-C14:0) (periplasm) (PLIPA1E140pp)
   H2O + Phosphatidylethanolamine (ditetradecanoyl, n-C14:0) => 2-Acyl-sn-glycero-3-phosphoethanolamine (n-C14:0) + H+ + Tetradecanoate (n-C14:0)  (periplasm)

85. Phospholipase A1 (phosphatidylethanolamine, n-C14:1) (periplasm) (PLIPA1E141pp)
   H2O + Phosphatidylethanolamine (ditetradec-7-enoyl, n-C14:1) => 2-Acyl-sn-glycero-3-phosphoethanolamine (n-C14:1) + H+ + Tetradecenoate (n-C14:1)  (periplasm)

86. Phospholipase A1 (phosphatidylethanolamine, n-C16:0) (periplasm) (PLIPA1E160pp), EC 3.1.1.32
   H2O + Phosphatidylethanolamine (dihexadecanoyl, n-C16:0) => 2-Acyl-sn-glycero-3-phosphoethanolamine (n-C16:0) + H+ + Hexadecanoate (n-C16:0)  (periplasm)

87. Phospholipase A1 (phosphatidylethanolamine, n-C16:1) (periplasm) (PLIPA1E161pp)
   H2O + Phosphatidylethanolamine (dihexadec-9enoyl, n-C16:1) => 2-Acyl-sn-glycero-3-phosphoethanolamine (n-C16:1) + H+ + Hexadecenoate (n-C16:1)  (periplasm)

88. Phospholipase A1 (phosphatidylethanolamine, n-C18:0) (periplasm) (PLIPA1E180pp), EC 3.1.1.32
   H2O + Phosphatidylethanolamine (dioctadecanoyl, n-C18:0) => 2-Acyl-sn-glycero-3-phosphoethanolamine (n-C18:0) + H+ + Octadecanoate (n-C18:0)  (periplasm)

89. Phospholipase A1 (phosphatidylglycerol, n-C14:0) (periplasm) (PLIPA1G140pp)
   H2O + Phosphatidylglycerol (ditetradecanoyl, n-C14:0) => 2-Acyl-sn-glycero-3-phosphoglycerol (n-C14:0) + H+ + Tetradecanoate (n-C14:0)  (periplasm)

90. Phospholipase A1 (phosphatidylglycerol, n-C16:0) (periplasm) (PLIPA1G160pp)
   H2O + Phosphatidylglycerol (dihexadecanoyl, n-C16:0) => 2-Acyl-sn-glycero-3-phosphoglycerol (n-C16:0) + H+ + Hexadecanoate (n-C16:0)  (periplasm)

91. Phospholipase A1 (phosphatidylglycerol, n-C16:1) (periplasm) (PLIPA1G161pp)
   H2O + Phosphatidylglycerol (dihexadec-9-enoyl, n-C16:1) => 2-Acyl-sn-glycero-3-phosphoglycerol (n-C16:1) + H+ + Hexadecenoate (n-C16:1)  (periplasm)

92. Phospholipase A2 (phosphatidate, n-C14:0) (periplasm) (PLIPA2A140pp), EC 3.1.1.4
   H2O + 1,2-ditetradecanoyl-sn-glycerol 3-phosphate => 1-tetradecanoyl-sn-glycerol 3-phosphate + H+ + Tetradecanoate (n-C14:0)  (periplasm)

93. Lysophospholipase L1 (2-acylglycerophosphotidate, n-C14:0) (periplasm) (LPLIPAL1A140pp), EC 3.1.1.5
   1-tetradecanoyl-sn-glycerol 3-phosphate + H2O => Glycerol 3-phosphate + H+ + Tetradecanoate (n-C14:0)  (periplasm)

94. Phospholipase A2 (phosphatidate, n-C16:0) (periplasm) (PLIPA2A160pp), EC 3.1.1.4
   H2O + 1,2-dihexadecanoyl-sn-glycerol 3-phosphate => 1-hexadecanoyl-sn-glycerol 3-phosphate + H+ + Hexadecanoate (n-C16:0)  (periplasm)

95. Lysophospholipase L1 (2-acylglycerophosphotidate, n-C16:0) (periplasm) (LPLIPAL1A160pp), EC 3.1.1.5
   1-hexadecanoyl-sn-glycerol 3-phosphate + H2O => Glycerol 3-phosphate + H+ + Hexadecanoate (n-C16:0)  (periplasm)

96. Phospholipase A2 (phosphatidate, n-C16:1) (periplasm) (PLIPA2A161pp)
   H2O + 1,2-dihexadec-9-enoyl-sn-glycerol 3-phosphate => 1-hexadec-9-enoyl-sn-glycerol 3-phosphate + H+ + Hexadecenoate (n-C16:1)  (periplasm)

97. Lysophospholipase L1 (2-acylglycerophosphotidate, n-C16:1) (periplasm) (LPLIPAL1A161pp)
   1-hexadec-9-enoyl-sn-glycerol 3-phosphate + H2O => Glycerol 3-phosphate + H+ + Hexadecenoate (n-C16:1)  (periplasm)